Organism: Maribacter spongiicola. Proteins placed by automatic annotation (unreviewed entries).

Sub-pathway: quinolinate from L-kynurenine
Step 1 of 3: kynurenine 3-monooxygenase (EC 1.14.13.9). Genes: kmo (CLV90_3530, A0A4V3EPW2)
  L-kynurenine + NADPH + O2 + H(+) = 3-hydroxy-L-kynurenine + NADP(+) + H2O [RHEA:20545]
Step 2 of 3: kynureninase (EC 3.7.1.3). Genes: kynU (CLV90_3514, A0A4R7JQR2)
  L-kynurenine + H2O = anthranilate + L-alanine + H(+) [RHEA:16813]
  3-hydroxy-L-kynurenine + H2O = 3-hydroxyanthranilate + L-alanine + H(+) [RHEA:25143]
Step 3 of 3: 3-hydroxyanthranilate 3,4-dioxygenase (EC 1.13.11.6). Genes: nbaC (CLV90_3254, A0A4R7JUK9)
  3-hydroxyanthranilate + O2 = (2Z,4Z)-2-amino-3-carboxymuconate 6-semialdehyde [RHEA:17953]

Sub-pathway: nicotinate D-ribonucleotide from quinolinate
Step 1 of 1: nicotinate-nucleotide diphosphorylase (carboxylating) (EC 2.4.2.19). Genes: CLV90_2610 (A0A4R7K3M4)
  nicotinate beta-D-ribonucleotide + CO2 + diphosphate = quinolinate + 5-phospho-alpha-D-ribose 1-diphosphate + 2 H(+) [RHEA:12733]

Sub-pathway: deamido-NAD(+) from nicotinate D-ribonucleotide
Step 1 of 1: nicotinate-nucleotide adenylyltransferase (EC 2.7.7.18). Genes: nadD (CLV90_0598, A0A4R7K993)
  nicotinate beta-D-ribonucleotide + ATP + H(+) = deamido-NAD(+) + diphosphate [RHEA:22860]

Sub-pathway: NAD(+) from deamido-NAD(+) (ammonia route)
Step 1 of 1: NAD(+) synthase (EC 6.3.1.5). Genes: CLV90_3624 (A0A4R7JLV9)
  deamido-NAD(+) + NH4(+) + ATP = AMP + diphosphate + NAD(+) + H(+) [RHEA:21188]

Pathway: NAD(+) biosynthesis (cofactor biosynthesis) in Maribacter spongiicola.
